Phosphatidylglycerol biosynthesis in Neorickettsia findlayensis

Class: Phospholipid metabolism. Proteins placed by automatic annotation (unreviewed entries).

Sub-pathway: phosphatidylglycerol from CDP-diacylglycerol
Step 2 of 2: phosphatidylglycerophosphatase (EC 3.1.3.27). Genes: GP480_01170 (A0A6P1G9V0)
  a 1,2-diacyl-sn-glycero-3-phospho-(1'-sn-glycero-3'-phosphate) + H2O = a 1,2-diacyl-sn-glycero-3-phospho-(1'-sn-glycerol) + phosphate [RHEA:33751]
